xylose degradation I

Organism: Populus trichocarpa
Source: PoplarCyc Gramene table (computationally predicted pathway/genome database)

Reaction steps:
1. α-D-xylopyranose <=> α-D-xylulofuranose (EC 5.3.1.5; XYLISOM-RXN)
   enzyme: xylose isomerase, encoded by GDPS-52885
2. D-xylulose + ATP => H+ + D-xylulose 5-phosphate + ADP (EC 2.7.1.17; XYLULOKIN-RXN)
   enzyme: xylulokinase, encoded by GDPS-53330

Genes (2): GDPS-52885, GDPS-53330

Identifier: XYLCAT-PWY
Synonyms: D-xylose catabolism
Pathway class: D-xylose Degradation
Linked pathways: D-xylulose 5-phosphate -> pentose phosphate pathway (non-oxidative branch)
Evidence in the reference record: experimental
